Fructose and mannose metabolism - Emergencia sp. JLR.KK010
KEGG pathway emj00051
Organism: Emergencia sp. JLR.KK010 (Prokaryotes > Bacteria > Clostridia > Emergencia)
The steps and any description are KEGG's general ones. This genome's genes are matched to them by orthology.
Only part of this genome's gene assignments is listed here.
Class: Metabolism > Carbohydrate metabolism

## Reactions
D-Fructose 6-phosphate => D-Fructose 1,6-bisphosphate. ATP + D-Fructose 6-phosphate <=> ADP + D-Fructose 1,6-bisphosphate (R00756, EC 2.7.1.11). Catalysed by 6-phosphofructokinase 1: pfkA (V1225_06255).
D-Fructose 1,6-bisphosphate <=> D-Glyceraldehyde 3-phosphate. D-Fructose 1,6-bisphosphate <=> Glycerone phosphate + D-Glyceraldehyde 3-phosphate (R01068, EC 4.1.2.13). Catalysed by fructose-bisphosphate aldolase, class II: fba (V1225_04955).
D-Glyceraldehyde 3-phosphate <=> Glycerone phosphate (R01015, EC 5.3.1.1). Catalysed by triosephosphate isomerase (TIM): tpiA (V1225_09470).
D-Fructose 1-phosphate <=> Glycerone phosphate + D-Glyceraldehyde (R02568, EC 4.1.2.13). Catalysed by fructose-bisphosphate aldolase, class II: fba.
D-Allose 6-phosphate <=> D-Allulose 6-phosphate (R09030, EC 5.3.1.6). Catalysed by ribose 5-phosphate isomerase B: rpiB (V1225_03365).
